EMBL GEMs Idiomarina sediminum DSM 21906: genome-scale metabolic model of Idiomarina sediminum DSM 21906
Built automatically with CarveMe from the RefSeq genome (Machado et al. 2018, PMID 30192979).

The model has 1678 reactions, 1242 metabolites and 624 genes. Metabolites by compartment: cytosol 764, periplasm 286, extracellular space 192.
The model file names no subsystems; reactions are grouped by the subsystem or pathway that their identifiers have in BiGG, VMH, KEGG or MetaCyc, so a group may be only a fragment of its pathway.

Subsystems (reactions, genes):
- Glycerophospholipid metabolism: 194, 22
- Exchange and demand reactions: 186, 0
- Transport, Outer Membrane Porin: 159, 3
- Transport, Inner Membrane: 123, 26
- Cofactor and Prosthetic Group Biosynthesis: 121, 108
- Nucleotide Salvage Pathway: 112, 56
- Cell Envelope Biosynthesis: 97, 35
- Membrane Lipid Metabolism: 57, 28
- Alternate Carbon Metabolism: 47, 39
- Inorganic Ion Transport and Metabolism: 37, 20
- Transport, extracellular: 35, 22
- Transport: 33, 27
- Murein Recycling: 28, 17
- Arginine and proline metabolism: 28, 25
- Transport, Outer Membrane: 25, 12
- Purine and Pyrimidine Biosynthesis: 23, 23
- Valine, leucine, and isoleucine metabolism: 20, 16
- Lipopolysaccharide Biosynthesis / Recycling: 20, 21
- Tyrosine, Tryptophan, and Phenylalanine Metabolism: 19, 18
- Reactions with no subsystem: 18, 12
- Methionine Metabolism: 17, 9
- Glycolysis / Gluconeogenesis: 16, 19
- Histidine metabolism: 16, 14
- Oxidative Phosphorylation: 16, 21
- Threonine and Lysine Metabolism: 13, 13
- Citric Acid Cycle: 11, 17
- Murein Biosynthesis: 11, 6
- PHAs Metabolism: 10, 1
- Cysteine Metabolism: 10, 16
- Folate Metabolism: 9, 11
- Glycine and Serine Metabolism: 9, 9
- 4 hydroxyphenylacetate catabolism: 7, 1
- Amino acids and related molecules: 7, 4
- Pentose phosphate pathway: 7, 5
- Alanine and Aspartate Metabolism: 6, 7
- Lysine metabolism: 6, 5
- Fatty Acid Metabolism: 6, 6
- Tyrosine metabolism: 5, 3
- Glutamate metabolism: 5, 6
- NAD Metabolism: 5, 4
- Nucleotides and nucleic acids: 4, 1
- Aromatic Compounds Degradation, B Ketoadipate pathway: 4, 1
- Pyruvate metabolism: 4, 7
- Amino Acid Metabolism: 4, 4
- Anaplerotic Reactions: 4, 7
- Nitrogen metabolism: 3, 1
- Fatty Acid Degradation: 3, 4
- Aromatic Compound degradation: 3, 1
- Fatty acid activation: 3, 2
- Glycine, serine, alanine, and threonine metabolism: 3, 3
- Methylglyoxal Metabolism: 3, 4
- Lipids: 2, 1
- Vitamins and Cofactor Biosynthesis: 2, 2
- Propanoate metabolism: 2, 2
- TCA cycle: 2, 0
- Respiratory chain: 2, 1
- Nucleotides: 2, 1
- Membrane bioenergetics: 2, 1
- Folate biosynthesis: 2, 2
- Riboflavin metabolism: 2, 2
- Glyoxylate and dicarboxylate metabolism: 2, 2
- Energy Metabolism: 2, 0
- Galactose metabolism: 2, 0
- Carbohydrates and related molecules: 2, 1
- Glutathione metabolism: 2, 1
- Biomass and maintenance functions: 2, 3
- Gluconeogenesis: 2, 2
- Respiration: 2, 1
- Benzoate degradation: 1, 0
- Coenzymes and prosthetic groups: 1, 0
- Stickland Reaction: 1, 1
- Redox Metabolism: 1, 1
- Purine metabolism: 1, 0
- Alternate Carbon and Nitrogen source, Amines and Polyamines Metabolism: 1, 0
- ROS Detoxification: 1, 1
- Other Amino Acid Metabolism: 1, 1
- Other function: 1, 1
- Glycine, serine and threonine metabolism: 1, 1
- Tetrahydrobiopterin: 1, 0
- Valine, leucine and isoleucine degradation: 1, 0
- Fructose and mannose metabolism: 1, 0
- Iron uptake and metabolism: 1, 3
- Glycerolipid metabolism: 1, 1
- Calvin cycle/Pentose phosphate pathway: 1, 1
- Butanoate metabolism: 1, 1
- Terpenoid backbone biosynthesis: 1, 1
- Channel-type facilitator: 1, 4
- Nucleotide Metabolism: 1, 1
- Polyprenyl Metabolism: 1, 1
- Other: 1, 0
- Nitrite metabolism: 1, 1
- Homogentisate Pathway: 1, 1
- Vitamin B6 metabolism: 1, 2
- Pyridoxine Metabolism: 1, 1
- Oxidoreduction of electron transfer metabolites: 1, 1
- Phosphate and sulfur: 1, 1
- Sulfur metabolism: 1, 0
- Cofactor and Prosthetic Group Metabolism: 1, 3
- Nucleotide interconversion: 1, 0
- Tryptophan metabolism: 1, 1

Biomass reaction Biomass reaction: 0.000215957 10-Formyltetrahydrofolate + 0.497466 L-Alanine + 0.000215957 S-Adenosyl-L-methionine + 0.286451 L-Arginine + 0.233442 L-Asparagine + 0.233442 L-Aspartate + 52.4155 ATP + 0.00504062 Calcium + 0.00504062 Chloride + 0.000557809 Coenzyme A + 9.68419e-05 Co2+ + 0.129292 CTP + 0.000686609 Cu2+ + 0.0886878 L-Cysteine + 0.0253397 DATP + 0.0261638 DCTP + 0.0261638 DGTP + 0.0253397 DTTP + 0.000215957 Flavin adenine dinucleotide oxidized + 0.00650293 Fe2+ + 0.00756142 Fe3+ + 0.254849 L-Glutamine + 0.254849 L-Glutamate + 0.59329 Glycine + 0.208303 GTP + 47.0666 H2O + 0.0917461 L-Histidine + 0.281354 L-Isoleucine + 0.189029 Potassium + 0.436303 L-Leucine + 0.332324 L-Lysine + 0.148832 L-Methionine + 0.00840103 Magnesium + 0.000215957 5,10-Methylenetetrahydrofolate + 0.000669178 Mn2+ + 9.68419e-05 Menaquinol 8 + 0.00177318 Nicotinamide adenine dinucleotide + 0.000432883 Nicotinamide adenine dinucleotide phosphate + 0.179414 L-Phenylalanine + 0.214074 L-Proline + 0.000215957 Pyridoxal 5'-phosphate + 0.000215957 Riboflavin + 0.208977 L-Serine + 0.004201 Sulfate + 0.000215957 5,6,7,8-Tetrahydrofolate + 0.000215957 Thiamine diphosphate + 0.245675 L-Threonine + 0.0550478 L-Tryptophan + 0.133541 L-Tyrosine + 0.0968419 Undecaprenyl-diphospho-N-acetylmuramoyl-(N-acetylglucosamine)-L-ala-D-glu-meso-2,6-diaminopimeloyl-D-ala-D-ala + 0.139553 UTP + 0.409798 L-Valine + 0.000330231 Zinc => 52.2462 ADP + 52.2462 H+ + 52.242 Phosphate + 0.749462 Diphosphate